# Photosynthesis > calvin cycle > phosphoglycerate kinase

Organism: Aquilegia oxysepala
Source: MapMan bin assignment (PLAZA 5.0)

Genes assigned to this bin (1):
- Aqoxy1G01431

Identifier: 1.2.2
Parent bin: Photosynthesis > calvin cycle
